One subsystem of AGORA2 Paenibacillus sp JDR 2, a genome-scale metabolic model of Paenibacillus sp JDR 2, version 2.01: 17 reactions and 29 genes.
Reactions are grouped by the subsystem they have in other AGORA2 strains.

1. Aminoacetone:Oxygen Oxidoreductase (Deaminating) (Flavin-Containing), EC 1.4.3.21, 1.4.3.4, 1.4.3.6
   ammonioacetone + H2O + O2 => Hydrogen peroxide + methylglyoxal + Ammonium  (cytoplasm)
   Genes: PJDR2_RS17875 or PJDR2_RS03685

2. aspartate kinase, irreversible
   L-aspartate + ATP => 4-Phospho-L-aspartate + ADP  (cytoplasm)
   Genes: PJDR2_RS17125 or PJDR2_RS11655

3. aspartate-semialdehyde dehydrogenase, EC 1.2.1.11
   L-Aspartate 4-semialdehyde + NADP+ + phosphate <=> 4-Phospho-L-aspartate + H+ + NADPH  (cytoplasm)
   Genes: PJDR2_RS14860

4. Choline sulfate sulfohydrolase, EC 3.1.6.6
   Choline sulfate + H2O => Choline + H+ + sulfate  (cytoplasm)
   Genes: PJDR2_RS25435 or PJDR2_RS04930 or PJDR2_RS03390 or PJDR2_RS16525 or PJDR2_RS03080 or PJDR2_RS20905 or PJDR2_RS28175 or PJDR2_RS02895 or PJDR2_RS16530 or PJDR2_RS08805

5. choline dehydrogenase, EC 1.1.1.-, 1.1.1.1
   Choline + NAD+ => betaine aldehyde + H+ + NADH  (cytoplasm)
   Genes: PJDR2_RS08545

6. glycine hydroxymethyltransferase
   L-serine + 5,6,7,8-Tetrahydrofolate => Glycine + H2O + 5,10-Methylenetetrahydrofolate  (cytoplasm)
   Genes: PJDR2_RS29360

7. homoserine dehydrogenase (NADH), EC 1.1.1.3
   L-homoserine + NAD+ <=> L-Aspartate 4-semialdehyde + H+ + NADH  (cytoplasm)
   Genes: PJDR2_RS22190

8. homoserine dehydrogenase (NADPH), EC 1.1.1.3
   L-homoserine + NADP+ <=> L-Aspartate 4-semialdehyde + H+ + NADPH  (cytoplasm)
   Genes: PJDR2_RS22190

9. homoserine kinase, EC 2.7.1.39
   ATP + L-homoserine => ADP + H+ + O-phosphonato-L-homoserine(2-)  (cytoplasm)
   Genes: PJDR2_RS22185 or PJDR2_RS30265 or PJDR2_RS15615

10. Threonine Synthase, EC 4.2.3.1
   H2O + O-phosphonato-L-homoserine(2-) => phosphate + L-threonine  (cytoplasm)
   Genes: PJDR2_RS26945

11. Threonine aldolase
   L-threonine => Acetaldehyde + Glycine  (cytoplasm)
   Genes: PJDR2_RS16620

12. L-Threonine Deaminase, EC 4.3.1.19
   L-threonine => 2-Oxobutanoate + Ammonium  (cytoplasm)
   Genes: PJDR2_RS02495

13. 3-Phospho-D-glycerateNAD+ 2-oxidoreductase, EC 1.1.1.95
   3-Phospho-D-glycerate + NAD+ <=> 3-phosphonatooxypyruvate(3-) + H+ + NADH  (cytoplasm)
   Genes: PJDR2_RS12055 or PJDR2_RS14865

14. Phosphoserine Transaminase, EC 2.6.1.52
   3-phosphonatooxypyruvate(3-) + L-glutamate => 2-Oxoglutarate + O-Phospho-L-serine  (cytoplasm)
   Genes: PJDR2_RS24030

15. serine-pyruvate aminotransferase, EC 2.6.1.51
   Pyruvate + L-serine <=> L-alanine + 3-hydroxypyruvate  (cytoplasm)
   Genes: PJDR2_RS16705 and PJDR2_RS16705

16. glycerate dehydrogenase, EC 1.1.1.29
   H+ + 3-hydroxypyruvate + NADH <=> D-glycerate + NAD+  (cytoplasm)
   Genes: PJDR2_RS07805

17. Glycerate dehydrogenase (NADP), EC 1.1.1.79, 1.1.1.81
   H+ + 3-hydroxypyruvate + NADPH <=> D-glycerate + NADP+  (cytoplasm)
   Genes: PJDR2_RS07805

Subsystem: Glycine, serine, alanine, and threonine metabolism